Pyridoxine 5'-phosphate biosynthesis in Grimontia celer

Class: Cofactor biosynthesis. Proteins placed by automatic annotation (unreviewed entries).

Sub-pathway: pyridoxine 5'-phosphate from D-erythrose 4-phosphate
Step 1 of 5: erythrose-4-phosphate dehydrogenase (EC 1.2.1.72). Genes: epd (GCE9029_03948, A0A128FB10)
  D-erythrose 4-phosphate + NAD(+) + H2O = 4-phospho-D-erythronate + NADH + 2 H(+) [RHEA:12056]
Step 2 of 5: 4-phosphoerythronate dehydrogenase (EC 1.1.1.290). Genes: pdxB (GCE9029_01924, A0A128F0Z0)
  4-phospho-D-erythronate + NAD(+) = (R)-3-hydroxy-2-oxo-4-phosphooxybutanoate + NADH + H(+) [RHEA:18829]
Step 3 of 5: phosphoserine transaminase (EC 2.6.1.52). Genes: serC (GCE9029_00520, A0A128EUW8)
  4-(phosphooxy)-L-threonine + 2-oxoglutarate = (R)-3-hydroxy-2-oxo-4-phosphooxybutanoate + L-glutamate [RHEA:16573]
  O-phospho-L-serine + 2-oxoglutarate = 3-phosphooxypyruvate + L-glutamate [RHEA:14329]
Step 4 of 5: 4-hydroxythreonine-4-phosphate dehydrogenase (EC 1.1.1.262). Genes: pdxA (GCE9029_04171, A0A128FCJ1)
  4-(phosphooxy)-L-threonine + NAD(+) = 3-amino-2-oxopropyl phosphate + CO2 + NADH [RHEA:32275]
Step 5 of 5: pyridoxine 5'-phosphate synthase (EC 2.6.99.2). Genes: pdxJ (GCE9029_03971, A0A128FA78)
  3-amino-2-oxopropyl phosphate + 1-deoxy-D-xylulose 5-phosphate = pyridoxine 5'-phosphate + phosphate + 2 H2O + H(+) [RHEA:15265]
